MapMan bin: RNA biosynthesis > RNA polymerase II-dependent transcription > transcription co-activation > MEDIATOR complex > other components > component MED34
Species: Aquilegia oxysepala
Database: MapMan bin assignment (PLAZA 5.0)
Identifier: 15.3.4.4.5.3
Parent bin: RNA biosynthesis > RNA polymerase II-dependent transcription > transcription co-activation > MEDIATOR complex > other components

Genes assigned to this bin (1):
- Aqoxy3G01991
